Hexose metabolism in Parasphaerochaeta coccoides DSM 17374

Class: Carbohydrate metabolism. Proteins placed by automatic annotation (unreviewed entries).

Member: aldose 1-epimerase (EC 5.1.3.3). Genes: Spico_0968 (F4GIQ8)
  alpha-D-glucose = beta-D-glucose [RHEA:10264]
